Pathway: Peroxisome - Sphingobacterium zhuxiongii
KEGG pathway sphe04146
Organism: Sphingobacterium zhuxiongii (Prokaryotes > Bacteria > Bacteroidota > Sphingobacterium)
Projected from a reference pathway through KEGG orthologs, so not all of it need apply to this organism.
Class: Cellular Processes > Transport and catabolism

Genes:
  GFH32_11355: AMP-binding protein [K01897; EC 6.2.1.3]
  GFH32_13020: AMP-binding protein [K01897; EC 6.2.1.3]
  GFH32_09445: NADP-dependent isocitrate dehydrogenase [K00031; EC 1.1.1.42]
  GFH32_10395: NADP-dependent isocitrate dehydrogenase [K00031; EC 1.1.1.42]
  GFH32_18145: hydroxymethylglutaryl-CoA lyase [K01640; EC 4.1.3.4]
  GFH32_12565: catalase [K03781; EC 1.11.1.6]
  GFH32_05050: superoxide dismutase [K04564; EC 1.15.1.1]
  GFH32_15005: superoxide dismutase [K04564; EC 1.15.1.1]
